Organism: Cucumis sativus
Source: MapMan bin assignment (MapMan store resource 536)

Genes assigned to this bin (1):
- csav3_5g003710

MapMan bin: DNA damage response > photoreactivation > class II photolyase (PHR1)
Identifier: 14.9.2
Parent bin: DNA damage response > photoreactivation
